7-cyano-7-deazaguanine biosynthesis in Photobacterium malacitanum

Class: Purine metabolism. Proteins placed by automatic annotation (unreviewed entries).

Member: 6-carboxytetrahydropterin synthase (EC 4.1.2.50). Genes: PMAL9190_02369 (A0A1Y6MKT1)
  7,8-dihydroneopterin 3'-triphosphate + H2O = 6-carboxy-5,6,7,8-tetrahydropterin + triphosphate + acetaldehyde + 2 H(+) [RHEA:27966]
Member: 7-carboxy-7-deazaguanine synthase (EC 4.3.99.3). Genes: queE (PMAL9190_00548, A0A1Y6M7D6)
  6-carboxy-5,6,7,8-tetrahydropterin + H(+) = 7-carboxy-7-carbaguanine + NH4(+) [RHEA:27974]
Member: 7-cyano-7-deazaguanine synthase (EC 6.3.4.20). Genes: queC (PMAL9190_00850, A0A1Y6M961)
  7-carboxy-7-carbaguanine + NH4(+) + 2 ATP = 7-cyano-7-carbaguanine + 2 AMP + 2 diphosphate + 2 H(+) [RHEA:27982]
